Organism: Tsuneonella dongtanensis. Proteins placed by automatic annotation (unreviewed entries).

Sub-pathway: (R)-pantoate from 3-methyl-2-oxobutanoate
Step 1 of 2: 3-methyl-2-oxobutanoate hydroxymethyltransferase (EC 2.1.2.11). Genes: panB (A6F68_02065, A0A1B2AEI9)
  (6R)-5,10-methylene-5,6,7,8-tetrahydrofolate + 3-methyl-2-oxobutanoate + H2O = 2-dehydropantoate + (6S)-5,6,7,8-tetrahydrofolate [RHEA:11824]

Sub-pathway: (R)-pantothenate from (R)-pantoate and beta-alanine
Step 1 of 1: pantoate--beta-alanine ligase (AMP-forming) (EC 6.3.2.1). Genes: panC (A6F68_00608, A0A1B2AAK6)
  (R)-pantoate + beta-alanine + ATP = (R)-pantothenate + AMP + diphosphate + H(+) [RHEA:10912]

Pathway: (R)-pantothenate biosynthesis (cofactor biosynthesis) in Tsuneonella dongtanensis.
